(3E)-4,8-dimethylnona-1,3,7-triene biosynthesis I

Organism: Arabidopsis thaliana Ler
Source: LerCyc enzyme list, placed on PMN pathways by enzyme name (computationally predicted pathway/genome database)

Steps:
1. (2E,6E)-farnesyl diphosphate + H2O => (3S,6E)-nerolidol + diphosphate (EC 4.2.3.48; RXN-8616)
   no enzyme is linked to this step in the database
2. H+ + (3S,6E)-nerolidol + NADPH + dioxygen => (3E)-4,8-dimethylnona-1,3,7-triene + but-1-en-3-one + NADP+ + 2 H2O (EC 1.14.13; RXN-11911)
   enzyme: DMNT synthase, encoded by GENE-AXX17_AT3G27190
3. (2E,6E)-farnesyl diphosphate + H2O => (3R,6E)-nerolidol + diphosphate (EC 4.2.3.49; RXN-11575)
   no enzyme is linked to this step in the database
4. H+ + (3R,6E)-nerolidol + NADPH + dioxygen => (3E)-4,8-dimethylnona-1,3,7-triene + but-1-en-3-one + NADP+ + 2 H2O (EC 1.14.13; RXN-8619)
   no enzyme is linked to this step in the database

Genes (1): GENE-AXX17_AT3G27190

Identifier: PWY-5434
Synonyms: nerolidol biosynthesis; 4,8-dimethyl-1,3(E),7-nonatriene biosynthesis; DMNT biosynthesis
Pathway class: (3E)-4,8-dimethylnona-1,3,7-triene biosynthesis
Linked pathways: (2E,6E)-farnesyl diphosphate -> trans, trans-farnesyl diphosphate biosynthesis
Evidence in the reference record: experimental
References: PMID 12481088, 10805454, 16580034, 10482672, 11607499, 15796607

Summary (from the reference record of this pathway):
General Background The two acyclic homoterpenes (3E)-4,8-dimethylnona-1,3,7-triene (DMNT) and 4,8,12-trimethyl-1,3,7,11-tridecatetraene (TMTT) are widespread constituents of flower fragrances. These homoterpenes are released from the foliage of many plant species following herbivore damage. These compounds are part of the arsenal used in plant tritrophic 'indirect defense', which uses the volatile compounds to attract predators of the herbivores and help them locate their prey so that they do less damage to the host plants [PMID 10517823, 16723271]. It has been suggested that DMNT might be stored as a β-glucoside of its sesquiterpenoid precursor (3S,6E)-nerolidol and is cleaved by a β-glucosidase contained in the regurgitant of the feeding insect. DMNT would then be generated by an oxidative degradation as exemplified in this pathway. Synthesis of sesquiterpenes occurs in the cytosol, however, several studies have shown that the isoprene units of DMNT originate both from the cytosolic mevalonate pathway I and the plastidic methylerythritol phosphate pathway [PMID 15796607, 16580034]. About This Pathway The FPP isoprenoid precursor to this pathway is first acted on by a terpene synthase to form nerolidol. Two different enantiomers may be formed. Different plant species have been observed to contain one or both of these enantiomers (see refs in ) and plant enzymes that produce both the R-enantiomer [PMID 12481088] and the S-enantiomer [PMID 10805454, 10482672] have been experimentally identified. The next step in the pathway is an oxidative degradation. This was long hypothesized to occur through the activity of a cytochrome p450 monooxygenase, but experimental proof was lacking until an Arabidopsis p450 enzyme, CYP82G1, was discovered that can catalyze the formation of DMNT from (3S,6E)-nerolidol when expressed in yeast [PMID 21088219]. CYP82G1 is unlikely to perform this function in planta because Arabidopsis thaliana col does not appear to have a nerolidol synthase. However, several potential orthologs of this enzyme in DMNT-producing species may be good candidates to test for DMNT synthase activty. For example, poplar produces DMNT [PMID 14756770] and has a member of the CYP82 family of enzymes, CYP82L2 with 53% amino acid identity to CYP82G1[PMID 21088219]. Although CYP82G1 acted on the (3S,6E)-nerolidol and a number of other plant species, such as Phaseolus lunatus (lima bean), exclusively act on the S-enantiomer, a broad survey of plants revealed that there are examples of species where both enantiomers can be used. And a direct test revealed that the R-enantiomer can be taken up and used by maize to produce DMNT [PMID 12481088]. Although there is now firm evidence that a cytochrome p450 enzyme can catalyze the formation of DMNT the exact mechanism of enzyme action is still being investigated. For instance, it is possible that CYP82G1 may promote the direct transformation of (3S,6E)-nerolidol to DMNT with the concomittant release of but-1-en-3-one as depicted in this pathway diagram. However, this reaction is labeled a "hypothetical" because this has not been experimentally verified. Interestingly, the formation of but-1-en-3-one has not been detected in reactions using an analogous compound TMTT when CYP82G1 is expressed in yeast (see TMTT biosynthesis)[PMID 21088219]. The authors state that but-1-en-3-one may not be detected because of its high chemical reactivity. However, it is also possible that a two-step conversion may occur that includes the formation of intermediate C-13 compound (E)-geranylacetone. This compound has been detected to exist in numerous plant species such as apple and Eucalyptus falcata [PMID 20860027, 20658674]. Several researchers have examined this (3S,6E)-nerolidol to DMNT chemical conversion in different plants ( and see refs in [PMID 21088219]), but further work will be required to clarify the exact manner in which the final step of this pathway is executed.
